Organism: Rattus norvegicus (translated from human by orthology)
Evidence: text mining, prediction, high-throughput screens or automatic expansion of pathway diagrams; not curated as such by hand

Text-mined or predicted regulation:
1. Transcription factors without a cited paper, each regulates transcription of [this gene product]: A6K7B1, Ep300, Foxa1, Gata2, Jun [ENCODE-distal]; Gata3, Hnf4a, Prdm14, Spi1, Zfp263 [PAZAR, DoRothEA confidence D]; Mitf [ARACNe-GTEx, PAZAR, DoRothEA confidence D]

Target: Fkbp9
Identifier: Q66H94
Protein name: Peptidyl-prolyl cis-trans isomerase FKBP9